Organism: Mannheimia varigena USDA-ARS-USMARC-1296. Proteins placed by automatic annotation (unreviewed entries).

Sub-pathway: L-seryl-tRNA(Sec) from L-serine and tRNA(Sec)
Step 1 of 1: serine--tRNA ligase (EC 6.1.1.11). Genes: serS (X808_8120, W0QBX2)
  tRNA(Ser) + L-serine + ATP = L-seryl-tRNA(Ser) + AMP + diphosphate + H(+) [RHEA:12292]
  tRNA(Sec) + L-serine + ATP = L-seryl-tRNA(Sec) + AMP + diphosphate + H(+) [RHEA:42580]

Sub-pathway: selenocysteinyl-tRNA(Sec) from L-seryl-tRNA(Sec) (bacterial route)
Step 1 of 1: L-seryl-tRNA(Sec) selenium transferase (EC 2.9.1.1). Genes: selA (X808_20930, W0QDK0)
  L-seryl-tRNA(Sec) + selenophosphate + H(+) = L-selenocysteinyl-tRNA(Sec) + phosphate [RHEA:22728]

Pathway: selenocysteinyl-tRNA(Sec) biosynthesis (aminoacyl-trna biosynthesis) in Mannheimia varigena USDA-ARS-USMARC-1296.
